Organism: Xenopus tropicalis

Inferred computationally, by protein orthology, from the curated human pathway; names of forms and residue numbers follow that pathway's proteins.

Steps in order:

(1) Recruitment of POLB to the AP site
Inputs: POLB + APEX1:SSB(AP->5'-dRP)-dsDNA
Outputs: POLB:APEX1:SSB(AP->5'-dRP)-dsDNA
Compartment: nucleoplasm
Where:
  APEX1:SSB(AP->5'-dRP)-dsDNA = complex of APEX1, Ghost homologue of SSB(AP->5'-dRP)-dsDNA
  POLB:APEX1:SSB(AP->5'-dRP)-dsDNA = complex of POLB, APEX1:SSB(AP->5'-dRP)-dsDNA
PMID: 9207062
Follows, from another pathway: APEX1 mediates endonucleolytic cleavage at the 5' side of the AP site
Leads to: step 2

(2) Excision of the abasic sugar phosphate (5'dRP) residue at the single strand break
Inputs: POLB:APEX1:SSB(AP->5'-dRP)-dsDNA
Outputs: APEX1 + POLB:SSB-gap-dsDNA + SUGP
Compartment: nucleoplasm
Catalysed by: POLB:APEX1:SSB(AP->5'-dRP)-dsDNA, DNA-(apurinic or apyrimidinic site) endonuclease activity (active unit: POLB) (EC 4.2.99.18)
Where:
  POLB:SSB-gap-dsDNA = complex of POLB, Ghost homologue of SSB-gap-dsDNA
  SUGP = phospho sugar
PMID: 9207062
Leads on, in another pathway, to: Recruitment of LIG3:XRCC1 complex to the site of repair by POLB

Members (2): apex1, polb

Name of the pathway: Abasic sugar-phosphate removal via the single-nucleotide replacement pathway
Reactome R-XTR-73930; GO: base-excision repair (GO:0006284)

Parent pathway: Resolution of AP sites via the single-nucleotide replacement pathway

PMID: 10583946